# Peinf101Scf00191g34010 targets

Organism: Petunia inflata
Source: PlantRegMap
Method: promoter scan with the factor's binding motif, no further support

Genes with the motif in their promoter (917):
Peinf101Scf00458g02011, Peinf101Scf00238g01016, Peinf101Scf00525g01002, Peinf101Scf00400g05013, Peinf101Scf00122g06031, Peinf101Scf04403g01009, Peinf101Scf00575g04023, Peinf101Ctg13782524g00003, Peinf101Scf01969g00018, Peinf101Scf01093g07008, Peinf101Scf00792g00022, Peinf101Scf00357g05022, Peinf101Scf00261g15016, Peinf101Scf01317g09016, Peinf101Scf00962g22044, Peinf101Scf01533g02044, Peinf101Scf00415g07008, Peinf101Scf01775g02013, Peinf101Scf00373g09022, Peinf101Scf00197g20006, Peinf101Scf02048g00003, Peinf101Scf00001g23004, Peinf101Scf02877g00033, Peinf101Scf01262g09013, Peinf101Scf00889g02026,
Peinf101Scf00441g08013, Peinf101Scf00049g00006, Peinf101Ctg13209160g00001, Peinf101Scf02687g00010, Peinf101Scf01499g00003, Peinf101Scf02918g01029, Peinf101Scf08572g00001, Peinf101Scf00680g07024, Peinf101Scf00193g20001, Peinf101Scf00280g00003, Peinf101Scf00967g03012, Peinf101Scf00359g05021, Peinf101Scf00882g02017, Peinf101Scf03898g00001, Peinf101Scf00614g10018, Peinf101Scf00244g02005, Peinf101Scf01234g07003, Peinf101Scf00428g01011, Peinf101Scf02142g00019, Peinf101Scf00231g09013, Peinf101Scf05956g00004, Peinf101Scf04769g00002, Peinf101Scf01853g03031, Peinf101Scf01776g01011, Peinf101Scf00650g26027,
Peinf101Scf00871g07013, Peinf101Scf00170g06023, Peinf101Scf00888g01022, Peinf101Scf00056g19004, Peinf101Scf00692g02009, Peinf101Scf01241g09010, Peinf101Scf00571g18008, Peinf101Scf02627g00008, Peinf101Scf00650g15004, Peinf101Scf00190g04004, Peinf101Scf00146g17039, Peinf101Scf00979g00017, Peinf101Scf02382g03027, Peinf101Scf00558g08003, Peinf101Scf00968g06018, Peinf101Scf02757g01037, Peinf101Scf00450g00007, Peinf101Scf00719g01001, Peinf101Scf01100g00008, Peinf101Scf01844g05027, Peinf101Scf02251g01012, Peinf101Scf00363g07009, Peinf101Scf01734g05021, Peinf101Scf00962g03033, Peinf101Scf03187g02032,
Peinf101Scf02712g00012, Peinf101Scf00612g00004, Peinf101Scf03917g00011, Peinf101Scf00172g01002, Peinf101Scf01452g00005, Peinf101Scf01226g00006, Peinf101Scf00792g06027, Peinf101Scf00197g18011, Peinf101Scf00251g17018, Peinf101Scf02279g03024, Peinf101Scf00170g05014, Peinf101Scf00323g00015, Peinf101Scf01438g03018, Peinf101Scf01633g11042, Peinf101Scf00736g04017, Peinf101Scf00244g05009, Peinf101Scf00256g00014, Peinf101Scf01822g03016, Peinf101Scf00650g29071, Peinf101Scf04380g00050, Peinf101Scf00265g05024, Peinf101Scf02160g05050, Peinf101Scf00661g00006, Peinf101Scf08825g00006, Peinf101Scf02885g00002,
Peinf101Scf00359g04016, Peinf101Scf04736t01001, Peinf101Scf00042g04016, Peinf101Scf00705g01009, Peinf101Scf01903g00005, Peinf101Scf01234g07002, Peinf101Scf00721g04021, Peinf101Scf01105g00010, Peinf101Scf01853g05021, Peinf101Scf09809g00002, Peinf101Scf00013t00001, Peinf101Scf00175g11019, Peinf101Scf00254g04004, Peinf101Scf00475g09013, Peinf101Scf02470g00016, Peinf101Scf00559g19012, Peinf101Scf01985g02004, Peinf101Scf00044g05013, Peinf101Scf02312g01036, Peinf101Scf00001g02027, Peinf101Scf00198g04018, Peinf101Scf02410g00001, Peinf101Scf01740g06016, Peinf101Scf01175g07020, Peinf101Scf01844g08023,
Peinf101Scf01556g06028, Peinf101Scf00366g02021, Peinf101Scf02107g00020, Peinf101Scf00206g04012, Peinf101Scf02318g03006, Peinf101Scf04890g00019, Peinf101Scf01175g05036, Peinf101Scf00974g02015, Peinf101Scf01775g07011, Peinf101Scf00692g19020, Peinf101Scf04355g00013, Peinf101Scf01452g05032, Peinf101Scf01142g05047, Peinf101Scf01329g00019, Peinf101Scf01117g04024, Peinf101Scf00906g05001, Peinf101Scf00047g04037, Peinf101Scf01318g11012, Peinf101Scf00928g06040, Peinf101Scf02661g01011, Peinf101Scf00740g12010, Peinf101Scf05363g00067, Peinf101Scf00968g09030, Peinf101Scf00540g00019, Peinf101Scf05229g00005,
Peinf101Scf05561g00003, Peinf101Scf00650g18026, Peinf101Scf02516g00002, Peinf101Scf01507g00014, Peinf101Scf00522g05011, Peinf101Scf00091g01021, Peinf101Scf05592g00005, Peinf101Scf00230t05001, Peinf101Scf00889g11011, Peinf101Scf01057g04016, Peinf101Scf01484g00015, Peinf101Scf00330g07017, Peinf101Scf00362g09016, Peinf101Scf00170g04016, Peinf101Scf02770g01014, Peinf101Scf00688g11019, Peinf101Scf00692g16008, Peinf101Scf01294g07016, Peinf101Scf00523g01013, Peinf101Scf05968g00004, Peinf101Scf00688g09001, Peinf101Scf01393g06002, Peinf101Scf00132g10009, Peinf101Scf00152g12002, Peinf101Scf00037g03007,
Peinf101Scf00765g03001, Peinf101Scf00861g03019, Peinf101Scf01553t01001, Peinf101Scf02339g02027, Peinf101Scf02178g00005, Peinf101Scf02215g01012, Peinf101Scf02138g03032, Peinf101Scf00191g47032, Peinf101Scf00723g06018, Peinf101Scf01389g01011, Peinf101Scf01320g06033, Peinf101Scf00578g02018, Peinf101Scf00457g14017, Peinf101Scf02774g01024, Peinf101Ctg13793831g00005, Peinf101Scf02030g08002, Peinf101Scf00276g05013, Peinf101Scf00382g11005, Peinf101Scf00125g01002, Peinf101Scf00954g04016, Peinf101Scf00791g08033, Peinf101Scf00403g05017, Peinf101Scf01142g08030, Peinf101Scf00480g11015, Peinf101Scf00208g03001,
Peinf101Scf00357g02021, Peinf101Scf00652g11016, Peinf101Scf00405g09008, Peinf101Scf02707g00022, Peinf101Scf04399g00027, Peinf101Scf00716g00011, Peinf101Scf00962g05016, Peinf101Scf02312g01041, Peinf101Scf16896g00002, Peinf101Scf00303g14010, Peinf101Scf02318g06031, Peinf101Scf01889g15002, Peinf101Scf02347g01028, Peinf101Scf00144g01013, Peinf101Scf02872g01010, Peinf101Scf00101g01032, Peinf101Scf02522g00029, Peinf101Scf00766g05015, Peinf101Scf00501g01009, Peinf101Scf01775g10050, Peinf101Scf00909g02001, Peinf101Scf00635g03006, Peinf101Scf00482g08026, Peinf101Scf01035g02024, Peinf101Scf00452g10021,
Peinf101Scf00536g15023, Peinf101Scf00394g07018, Peinf101Scf01380g08048, Peinf101Scf01218g01016, Peinf101Scf02621t01001, Peinf101Scf00553g00021, Peinf101Scf00796t01001, Peinf101Scf00889g04005, Peinf101Scf00244g17003, Peinf101Scf01482g11046, Peinf101Scf00911g09010, Peinf101Scf05352g00008, Peinf101Scf00070g00017, Peinf101Scf01947g00004, Peinf101Scf00408g05026, Peinf101Scf00236g21030, Peinf101Scf00789g04023, Peinf101Scf01482g15035, Peinf101Scf00154g00018, Peinf101Scf00073g12018, Peinf101Scf00645t03001, Peinf101Scf01957g00010, Peinf101Scf00506g15015, Peinf101Scf00116g11051, Peinf101Scf00835g11039,
Peinf101Scf11273g00002, Peinf101Scf00679g09004, Peinf101Scf01072g00015, Peinf101Scf00337g02006, Peinf101Scf02872g01031, Peinf101Scf05569g00024, Peinf101Scf01844g09035, Peinf101Scf02141g00036, Peinf101Scf00192g08013, Peinf101Scf00074g03009, Peinf101Scf00655g11002, Peinf101Scf03679g05064, Peinf101Scf00536g14016, Peinf101Scf00434g10028, Peinf101Scf00848g07010, Peinf101Scf01427g01009, Peinf101Scf00172g06008, Peinf101Scf02206g06032, Peinf101Scf01537g00021, Peinf101Scf00150g07009, Peinf101Scf03230g00020, Peinf101Scf00902g00020, Peinf101Scf00229g11006, Peinf101Scf01468g09048, Peinf101Scf00588g00017,
Peinf101Scf02682g00037, Peinf101Scf00405g09007, Peinf101Ctg11955250g00001, Peinf101Scf00493g00041, Peinf101Scf00476g05019, Peinf101Scf00813g00007, Peinf101Scf04017g01051, Peinf101Scf01018g03002, Peinf101Scf01961g00032, Peinf101Scf00896g05008, Peinf101Scf00019g12019, Peinf101Scf01556g11064, Peinf101Scf00168g03006, Peinf101Scf01982g05016, Peinf101Scf00578g05031, Peinf101Scf01439g00018, Peinf101Scf02312g03024, Peinf101Scf00229g10002, Peinf101Scf00872g01013, Peinf101Ctg12852757g00001, Peinf101Scf03526g00003, Peinf101Scf00738g02025, Peinf101Scf03794g00019, Peinf101Scf08468g00004, Peinf101Scf01292g07028,
Peinf101Scf01889g14046, Peinf101Scf01416g02008, Peinf101Scf00906g10018, Peinf101Scf00138g04009, Peinf101Scf00317g00013, Peinf101Scf00650g20040, Peinf101Scf00195g11001, Peinf101Scf00146g04055, Peinf101Scf00107g02020, Peinf101Scf03752g00007, Peinf101Scf00359g03034, Peinf101Scf02906g00010, Peinf101Scf01633g11008, Peinf101Scf01427g00010, Peinf101Scf01005g01004, Peinf101Scf01709g01017, Peinf101Scf00441g08008, Peinf101Scf00237g01006, Peinf101Scf00544g02011, Peinf101Scf01941t00001, Peinf101Scf01063g12014, Peinf101Scf00614g01013, Peinf101Scf00876g10010, Peinf101Scf04304g00004, Peinf101Scf00160g17008,
Peinf101Scf00382g01002, Peinf101Scf01380g02049, Peinf101Scf01317g09015, Peinf101Scf00504g06002, Peinf101Scf02710g00015, Peinf101Scf01202g00006, Peinf101Scf01468g03038, Peinf101Scf01470g00014, Peinf101Scf01436g10019, Peinf101Scf00883g07011, Peinf101Scf00909g17003, Peinf101Scf00471g04019, Peinf101Scf00032g12021, Peinf101Scf00384g07037, Peinf101Scf01018g01008, Peinf101Scf03731g00033, Peinf101Scf00019g24013, Peinf101Scf00565g10014, Peinf101Scf09386g00003, Peinf101Scf01832g00006, Peinf101Scf00977g00010, Peinf101Scf01892g00011, Peinf101Scf00472g01012, Peinf101Scf00264g06028, Peinf101Scf00947g07009,
Peinf101Scf00765g07027, Peinf101Scf00590g01016, Peinf101Scf00318g14007, Peinf101Scf00151g15019, Peinf101Scf01775g10041, Peinf101Scf01093g10009, Peinf101Scf00791g09026, Peinf101Ctg13419992g00002, Peinf101Scf01452g11034, Peinf101Scf00346g16009, Peinf101Scf00434g06023, Peinf101Scf00176g00016, Peinf101Scf01063g08004, Peinf101Scf01602g02017, Peinf101Scf00175g12010, Peinf101Scf01154g03030, Peinf101Scf00756g05043, Peinf101Scf03469g00012, Peinf101Scf01537g01034, Peinf101Scf05577g00048, Peinf101Scf01057g03027, Peinf101Scf00236g20012, Peinf101Scf00457g24006, Peinf101Scf09010g00015, Peinf101Scf00634g10019,
Peinf101Scf00096g00018, Peinf101Scf00854g00002, Peinf101Scf03526g04041, Peinf101Scf00939g02015, Peinf101Scf01118g07003, Peinf101Scf00820g00032, Peinf101Scf00028g01013, Peinf101Scf00500g03003, Peinf101Scf00928g13003, Peinf101Scf00672g07014, Peinf101Scf01192g02059, Peinf101Scf00049g00020, Peinf101Scf01170g00004, Peinf101Scf01556g07016, Peinf101Scf00206g00006, Peinf101Scf05015g00022, Peinf101Scf01142g10009, Peinf101Scf00244g07022, Peinf101Scf02141g00028, Peinf101Scf02687g00046, Peinf101Scf00403g05018, Peinf101Scf02495g00022, Peinf101Scf01142g07029, Peinf101Scf01271g02033, Peinf101Scf00633g07029,
Peinf101Scf01317g04020, Peinf101Scf00049g06004, Peinf101Scf00034g01012, Peinf101Ctg13698999g00001, Peinf101Scf00175g15001, Peinf101Scf01043g07003, Peinf101Scf00116g11047, Peinf101Scf03844g00008, Peinf101Scf00957g00021, Peinf101Scf01633g11014, Peinf101Scf02768g00025, Peinf101Scf01234g09046, Peinf101Scf00468g00014, Peinf101Scf01168g03023, Peinf101Scf01533g03052, Peinf101Scf00792g03013, Peinf101Scf00567t06002, Peinf101Scf02395g00002, Peinf101Ctg13328792g00004, Peinf101Scf00221g14018, Peinf101Scf01725g00033, Peinf101Scf00717g00005, Peinf101Scf00946g04003, Peinf101Scf01482g02029, Peinf101Scf03815g00042,
Peinf101Scf01579g02004, Peinf101Scf06086g00019, Peinf101Scf00178g14008, Peinf101Scf00177g03016, Peinf101Scf01044g05024, Peinf101Scf01037g05002, Peinf101Scf00300g11006, Peinf101Scf00920g02005, Peinf101Scf02361g01020, Peinf101Scf02318g00010, Peinf101Scf00641g00011, Peinf101Scf05251g00015, Peinf101Scf00500g08025, Peinf101Scf01262t06001, Peinf101Scf00022g05053, Peinf101Scf00179g07010, Peinf101Scf00590g33014, Peinf101Scf01751g01014, Peinf101Scf02502g01009, Peinf101Scf00652g06014, Peinf101Scf01247g00004, Peinf101Scf00049g10030, Peinf101Scf00992g04031, Peinf101Scf00146g15057, Peinf101Scf01633g10030,
Peinf101Scf00461g02025, Peinf101Scf00205g07016, Peinf101Scf00231g14005, Peinf101Scf00166g15007, Peinf101Scf00140g08006, Peinf101Scf00146g09007, Peinf101Scf00330g00011, Peinf101Scf00044g11012, Peinf101Scf00295g06014, Peinf101Scf01775g02040, Peinf101Scf01775g06031, Peinf101Scf00125g12026, Peinf101Scf01689g00011, Peinf101Scf00068g04022, Peinf101Scf01458g00031, Peinf101Scf02382g03040, Peinf101Scf00055g06012, Peinf101Scf01270g02004, Peinf101Scf01436g02012, Peinf101Scf00256g12025, Peinf101Scf00181g14011, Peinf101Scf01214g04052, Peinf101Scf01533g05065, Peinf101Scf01251g04005, Peinf101Scf01520t00001,
Peinf101Scf01436g07025, Peinf101Scf00650g13021, Peinf101Scf03275g01023, Peinf101Scf00793g03019, Peinf101Scf00382g05009, Peinf101Scf02382g06036, Peinf101Scf01775g10051, Peinf101Scf00284g04025, Peinf101Scf05398g00008, Peinf101Scf00791g03023, Peinf101Scf01208g03006, Peinf101Scf01262g06018, Peinf101Scf01803g02002, Peinf101Scf00050g00006, Peinf101Scf00791g08016, Peinf101Scf01294g07095, Peinf101Scf00229g02029, Peinf101Scf01416g02025, Peinf101Scf02582g00027, Peinf101Scf03816g00031, Peinf101Scf00486g03031, Peinf101Scf00146g07024, Peinf101Scf00670t09001, Peinf101Scf00816g06001, Peinf101Scf01889g07049,
Peinf101Scf03538g01019, Peinf101Scf01369g01002, Peinf101Scf00088g04014, Peinf101Scf00838g06001, Peinf101Scf00042g06012, Peinf101Scf02217g00038, Peinf101Scf00509g05003, Peinf101Scf05229g00033, Peinf101Scf00590g21022, Peinf101Scf00743g01009, Peinf101Scf01853g06009, Peinf101Scf00567t06001, Peinf101Ctg13824208g00014, Peinf101Scf00052g06028, Peinf101Scf00001g26004, Peinf101Scf01733g00012, Peinf101Scf00791g13042, Peinf101Scf03039g00009, Peinf101Scf01192g03042, Peinf101Scf01271g06036, Peinf101Scf10936g00002, Peinf101Scf00019g02023, Peinf101Scf00545g03020, Peinf101Scf00230g02028, Peinf101Scf00540g03003,
Peinf101Scf01142g10053, Peinf101Scf01198g00028, Peinf101Scf00264g03003, Peinf101Scf00160g00001, Peinf101Scf00876g13003, Peinf101Scf00445g12021, Peinf101Scf00120g15004, Peinf101Scf01961g01033, Peinf101Scf00301g05022, Peinf101Scf00500g17020, Peinf101Scf00221g16009, Peinf101Scf00792g05034, Peinf101Scf00506g11022, Peinf101Scf00197g24013, Peinf101Scf01057g03037, Peinf101Scf00276g10010, Peinf101Scf00264g04030, Peinf101Scf01568g05011, Peinf101Scf03315g01016, Peinf101Scf01034g00020, Peinf101Scf00125g00020, Peinf101Scf00086g00017, Peinf101Scf00584g00011, Peinf101Scf00131g10002, Peinf101Scf00258g16017,
Peinf101Scf00337g03023, Peinf101Scf01166g07020, Peinf101Scf11679g00004, Peinf101Scf00914g07042, Peinf101Scf00261g14008, Peinf101Scf00172g08024, Peinf101Scf00871g07026, Peinf101Scf01164g09007, Peinf101Scf00357g10014, Peinf101Scf05095g01025, Peinf101Scf02279g01006, Peinf101Scf02446g02025, Peinf101Scf02382g07040, Peinf101Scf00436g02024, Peinf101Scf00395g06073, Peinf101Scf00392g01018, Peinf101Scf01234g00010, Peinf101Scf00876g12005, Peinf101Scf01556g08042, Peinf101Scf00373g26010, Peinf101Scf00659g00011, Peinf101Scf02481g00049, Peinf101Scf01030g06010, Peinf101Scf00061g00016, Peinf101Scf00889g03035,
Peinf101Scf00823g06007, Peinf101Scf00677g12020, Peinf101Scf00458g00006, Peinf101Scf00962g01036, Peinf101Scf00932g01003, Peinf101Scf00713g05020, Peinf101Scf00129g03020, Peinf101Scf00487g02002, Peinf101Scf01452g02022, Peinf101Scf00641g01028, Peinf101Scf03618g00019, Peinf101Scf00587g00010, Peinf101Scf00061g01020, Peinf101Scf02288g05013, Peinf101Scf00013g01001, Peinf101Scf00219g00014, Peinf101Scf01262g08014, Peinf101Scf03151g00009, Peinf101Scf03734g00005, Peinf101Scf00102g57001, Peinf101Scf01142g09050, Peinf101Scf02573g03018, Peinf101Scf00386g00006, Peinf101Scf00181g11002, Peinf101Scf01466g01006,
Peinf101Scf01271g08032, Peinf101Scf02046g00012, Peinf101Scf00633g07043, Peinf101Scf00743g08004, Peinf101Scf12268g00001, Peinf101Scf00962g16024, Peinf101Scf01447g02009, Peinf101Scf00251g20013, Peinf101Scf00403g05021, Peinf101Scf00022g01018, Peinf101Scf00928g04003, Peinf101Scf05096g00020, Peinf101Scf02332g04011, Peinf101Scf09523g00004, Peinf101Scf00073g12004, Peinf101Scf00318g13012, Peinf101Scf00606g05031, Peinf101Scf00590g13006, Peinf101Scf03683g01005, Peinf101Scf01077g15027, Peinf101Scf10576t00001, Peinf101Scf00357g05016, Peinf101Scf00197g26013, Peinf101Scf01462g00016, Peinf101Scf03570g00012,
Peinf101Scf00076g04016, Peinf101Scf01730g00027, Peinf101Scf00091g27011, Peinf101Scf00635g04024, Peinf101Scf00686g00021, Peinf101Scf00576g06009, Peinf101Scf01265g00014, Peinf101Scf00307g00007, Peinf101Scf00614g00014, Peinf101Scf00594g14032, Peinf101Scf00792g00015, Peinf101Scf00650g23010, Peinf101Scf01292g06014, Peinf101Scf01676g02009, Peinf101Scf02573g03015, Peinf101Scf00978g00008, Peinf101Scf00265g03025, Peinf101Scf00181g05008, Peinf101Scf00832g04016, Peinf101Scf02029g00027, Peinf101Scf00122g03027, Peinf101Scf00594g05014, Peinf101Scf01380g03015, Peinf101Scf01117g02011, Peinf101Scf02809g02033,
Peinf101Scf01326g04019, Peinf101Scf00925g06022, Peinf101Scf00567g04005, Peinf101Scf00174g08003, Peinf101Scf01556g08043, Peinf101Scf00330g10035, Peinf101Scf00738g02031, Peinf101Scf00427g04019, Peinf101Scf00408g07003, Peinf101Scf01768g00035, Peinf101Scf00382g17001, Peinf101Scf00244g19029, Peinf101Scf04250g00009, Peinf101Scf00278g04022, Peinf101Scf00461g06001, Peinf101Scf03097g00014, Peinf101Scf15340g00005, Peinf101Scf00665g19001, Peinf101Scf01037g00015, Peinf101Scf02933g00001, Peinf101Scf00371g04029, Peinf101Scf00091g05021, Peinf101Scf02920g02048, Peinf101Scf00137g02010, Peinf101Scf01466g00015,
Peinf101Scf04356g00026, Peinf101Scf00594g12006, Peinf101Scf01590g05017, Peinf101Scf02008g03008, Peinf101Scf00594g20003, Peinf101Scf00121g09007, Peinf101Scf00962g02021, Peinf101Scf00181g04009, Peinf101Scf00445g10023, Peinf101Scf00082g09006, Peinf101Scf20185g00002, Peinf101Scf00686g02003, Peinf101Scf02544g00007, Peinf101Scf02687g00034, Peinf101Scf00371g03010, Peinf101Scf05410g01037, Peinf101Scf03896g00005, Peinf101Scf04890g00008, Peinf101Scf11821g00014, Peinf101Scf01317g08004, Peinf101Scf00249g10017, Peinf101Scf00650g28045, Peinf101Scf00914g07060, Peinf101Scf01261g00003, Peinf101Scf01304g01001,
Peinf101Scf02089g02026, Peinf101Scf02918g01043, Peinf101Ctg13470270g00001, Peinf101Scf00051g05028, Peinf101Scf01518g00019, Peinf101Scf01452g17015, Peinf101Scf00070g14020, Peinf101Scf00174g02012, Peinf101Scf01118g04011, Peinf101Scf00594g22003, Peinf101Scf04218g01028, Peinf101Scf00284g03028, Peinf101Scf00421g24012, Peinf101Scf01380g03024, Peinf101Scf00888g01018, Peinf101Scf01186g01021, Peinf101Scf01556g09045, Peinf101Scf00364g10025, Peinf101Scf03679g05043, Peinf101Scf00241g03004, Peinf101Scf02312t03001, Peinf101Scf00121g11016, Peinf101Scf01844g00042, Peinf101Scf00577g09011, Peinf101Scf01234g01004,
Peinf101Scf01737g00014, Peinf101Scf01556g03034, Peinf101Scf00811g00047, Peinf101Scf00175g11020, Peinf101Scf00111g00007, Peinf101Scf00120g10005, Peinf101Scf00647g09010, Peinf101Scf00074g03004, Peinf101Scf02279g01032, Peinf101Scf00056g17002, Peinf101Scf19551g00004, Peinf101Scf00782g12022, Peinf101Scf00001g22029, Peinf101Scf00091g21009, Peinf101Scf00882g01008, Peinf101Scf01786g09043, Peinf101Scf00471g11020, Peinf101Scf00643g02009, Peinf101Scf00342g12010, Peinf101Scf06527g00027, Peinf101Scf00847g01006, Peinf101Scf00339g05006, Peinf101Scf01126g02028, Peinf101Scf04724g00001, Peinf101Scf00231g08014,
Peinf101Scf03448g00004, Peinf101Scf09847g00001, Peinf101Scf00221g11016, Peinf101Scf00650g21012, Peinf101Scf01521g00013, Peinf101Scf00482g03039, Peinf101Scf00914g05028, Peinf101Scf01633g04033, Peinf101Scf00728g05035, Peinf101Scf00055g07021, Peinf101Scf00962g16019, Peinf101Scf02582g00023, Peinf101Scf01539g02007, Peinf101Scf00061g07049, Peinf101Scf01191g01021, Peinf101Scf03038g00053, Peinf101Scf01292g07031, Peinf101Scf00212g00016, Peinf101Scf00679g00017, Peinf101Scf02063g00011, Peinf101Scf01857g01001, Peinf101Scf00969g04016, Peinf101Scf00255g07012, Peinf101Scf00475g05007, Peinf101Scf01168g03024,
Peinf101Scf01418g00004, Peinf101Scf00936g02020, Peinf101Scf00049g05009, Peinf101Scf01556g05053, Peinf101Scf02737g00018, Peinf101Scf00968g03014, Peinf101Scf00734g12031, Peinf101Scf02941g00009, Peinf101Scf00665g09005, Peinf101Scf00044g16002, Peinf101Scf00067g03008, Peinf101Scf02312g04061, Peinf101Scf03684g00016, Peinf101Scf00737g12018, Peinf101Scf00645g04003, Peinf101Scf01179g01010, Peinf101Scf01642g01022, Peinf101Scf02715g00034, Peinf101Scf00386g05006, Peinf101Scf02764g00028, Peinf101Scf00746g02015, Peinf101Scf00650g10052, Peinf101Scf03074g00065, Peinf101Scf00331g00003, Peinf101Scf00713g13022,
Peinf101Scf00633g05023, Peinf101Scf00001g17025, Peinf101Scf00482g07025, Peinf101Scf00056g07009, Peinf101Scf00437g10020, Peinf101Scf01538g00009, Peinf101Scf01468g01018, Peinf101Scf01271g04030, Peinf101Scf01776g01002, Peinf101Scf00437g08009, Peinf101Scf02093g04013, Peinf101Scf00300g01005, Peinf101Scf02197g00006, Peinf101Scf01142g05048, Peinf101Scf02008g03001, Peinf101Scf00635g05007, Peinf101Scf02756g00010, Peinf101Scf02016g03001, Peinf101Scf00676g00019, Peinf101Scf00753g15009, Peinf101Scf00393g04002, Peinf101Scf00450g02015, Peinf101Scf00038g01011, Peinf101Scf01964g01039, Peinf101Scf01617g01029,
Peinf101Scf00951g05016, Peinf101Scf00305g04012, Peinf101Scf00615g00013, Peinf101Scf00962g26065, Peinf101Scf00078g05021, Peinf101Scf02318g04022, Peinf101Scf00500g09035, Peinf101Scf00981g01037, Peinf101Scf00674g06003, Peinf101Scf00347g12002, Peinf101Scf01438g02014, Peinf101Scf19518g00004, Peinf101Scf02496g00005, Peinf101Scf01580g06037, Peinf101Scf01416g05005, Peinf101Scf01353g02047, Peinf101Scf01326g07019, Peinf101Scf02279g04043, Peinf101Scf01436g11003, Peinf101Scf00177g05024, Peinf101Scf01225g01056, Peinf101Scf04103g00001, Peinf101Scf01063g10013, Peinf101Scf00772g10009, Peinf101Scf01329g12004,
Peinf101Scf01482g01026, Peinf101Scf00086g00001, Peinf101Scf00487g16023, Peinf101Scf03933g00006, Peinf101Scf00540g02006, Peinf101Scf04025g00033, Peinf101Scf01889g10040, Peinf101Scf00657g07004, Peinf101Scf00614g06025, Peinf101Scf01730g00022, Peinf101Scf01097g05019, Peinf101Scf01850g00016, Peinf101Scf01913g00013, Peinf101Scf01142g09047, Peinf101Scf00536g04001, Peinf101Scf02382g08003, Peinf101Scf00569g09013, Peinf101Scf01590g05018, Peinf101Scf01767g01047, Peinf101Scf00055g14002, Peinf101Scf01720g04002, Peinf101Scf00264g02015, Peinf101Scf00400g01006, Peinf101Scf01481g00001, Peinf101Scf02017g01066,
Peinf101Scf00791g11026, Peinf101Scf04943g00010, Peinf101Scf00403g05020, Peinf101Scf01142g06025, Peinf101Scf00774g07010, Peinf101Scf00409g04021, Peinf101Scf01234g09044, Peinf101Scf04740g00003, Peinf101Scf03456g00016, Peinf101Scf00633g03027, Peinf101Scf00554g03013, Peinf101Scf03618g00005, Peinf101Scf00197g12030, Peinf101Scf00809g05021, Peinf101Scf02382g06031, Peinf101Scf01556g05054, Peinf101Scf01005g01011, Peinf101Scf01107g00001, Peinf101Scf00133g01014, Peinf101Scf00456g13007, Peinf101Scf01317g12051, Peinf101Scf01468g00016, Peinf101Scf00487g09023, Peinf101Scf00789g03002, Peinf101Scf00145g14009,
Peinf101Scf00056g18034, Peinf101Scf00044g02014, Peinf101Scf04403g02024, Peinf101Scf00439g05016, Peinf101Scf00525g01001, Peinf101Scf01035g04018, Peinf101Scf02160g05054, Peinf101Scf00607g00012, Peinf101Scf00594g15024, Peinf101Scf02093g03019, Peinf101Scf02481g00007, Peinf101Scf01848g00023, Peinf101Scf01292g03027, Peinf101Scf02318g02059, Peinf101Scf03438g00027, Peinf101Scf00887g03015, Peinf101Scf03679g00020
